# External stimuli response > gravity > sensing and signalling > transcription factor (SHR)

Organism: Aquilegia oxysepala
Source: MapMan bin assignment (PLAZA 5.0)

Genes assigned to this bin (2):
- Aqoxy2G04126
- Aqoxy6G02611

Identifier: 26.3.1.4
Parent bin: External stimuli response > gravity > sensing and signalling
